Pyridoxal 5'-phosphate salvage in Torulaspora globosa

Class: Cofactor metabolism. Proteins placed by automatic annotation (unreviewed entries).

Sub-pathway: pyridoxal 5'-phosphate from pyridoxine 5'-phosphate
Step 1 of 1: pyridoxal 5'-phosphate synthase (EC 1.4.3.5). Genes: HG536_0G03360 (A0A7G3ZLT8), HG537_0D03960 (A0A7H9HVC8)
  pyridoxine 5'-phosphate + O2 = pyridoxal 5'-phosphate + H2O2 [RHEA:15149]
  pyridoxamine 5'-phosphate + O2 + H2O = pyridoxal 5'-phosphate + H2O2 + NH4(+) [RHEA:15817]
